Methylglyoxal Metabolism in Rathayibacter toxicus WAC3373
Subsystem of EMBL GEMs Rathayibacter toxicus WAC3373, a genome-scale metabolic model of Rathayibacter toxicus WAC3373. It holds 4 reactions and 3 genes.
The model file names no subsystems; reactions are grouped by the subsystem or pathway that their identifiers have in BiGG, VMH, KEGG or MetaCyc, so a group may be only a fragment of its pathway.

1. Aminoacetone:oxygen oxidoreductase(deaminating)(flavin-containing), EC 1.4.3.6
   Aminoacetone + H2O + O2 → Hydrogen peroxide + Methylglyoxal + Ammonium  (cytosol)

2. Aldose reductase (methylglyoxal), EC 1.1.1.-
   H+ + Methylglyoxal + NADPH → Acetol + NADP+  (cytosol)
   Genes: AYW78_RS08180

3. Hydroxyacylglutathione hydrolase, EC 3.1.2.6
   H2O + (R)-S-Lactoylglutathione → Reduced glutathione + H+ + D-Lactate  (cytosol)
   Genes: AYW78_RS10095

4. Methylglyoxal synthase, EC 4.2.3.3
   Dihydroxyacetone phosphate → Methylglyoxal + Phosphate  (cytosol)
   Genes: WP_052493533.1 (can also be spontaneous)

Genes: AYW78_RS08180, AYW78_RS10095, WP_052493533.1